Phytoene biosynthesis in Klenkia soli

Class: Carotenoid biosynthesis. Proteins placed by automatic annotation (unreviewed entries).

Other members. Genes: SAMN05660199_02599 (A0A1H0MDB2)
